Organism: Bhargavaea ginsengi. Proteins placed by automatic annotation (unreviewed entries).

Sub-pathway: CoA from (R)-pantothenate
Step 1 of 5: pantothenate kinase (EC 2.7.1.33). Genes: coaX (SAMN04488127_3015, A0A1H7C649)
  (R)-pantothenate + ATP = (R)-4'-phosphopantothenate + ADP + H(+) [RHEA:16373]
Step 3 of 5: phosphopantothenoylcysteine decarboxylase (EC 4.1.1.36); phosphopantothenate--cysteine ligase (CTP) (EC 6.3.2.5). Genes: coaBC (SAMN04488127_0249, A0A1H6SSW5)
  N-[(R)-4-phosphopantothenoyl]-L-cysteine + H(+) = (R)-4'-phosphopantetheine + CO2 [RHEA:16793]
  (R)-4'-phosphopantothenate + L-cysteine + CTP = N-[(R)-4-phosphopantothenoyl]-L-cysteine + CMP + diphosphate + H(+) [RHEA:19397]
Step 4 of 5: pantetheine-phosphate adenylyltransferase (EC 2.7.7.3). Genes: coaD (SAMN04488127_0301, A0A1H6SYH8)
  (R)-4'-phosphopantetheine + ATP + H(+) = 3'-dephospho-CoA + diphosphate [RHEA:19801]
Step 5 of 5: dephospho-CoA kinase (EC 2.7.1.24). Genes: coaE (SAMN04488127_1596, A0A1H6XQU2)
  3'-dephospho-CoA + ATP = ADP + CoA + H(+) [RHEA:18245]

Pathway: coenzyme A biosynthesis (cofactor biosynthesis) in Bhargavaea ginsengi.
